Glycine biosynthesis in Candidatus Methylopumilus planktonicus

Class: Amino-acid biosynthesis. Proteins placed by automatic annotation (unreviewed entries).

Sub-pathway: glycine from L-serine
Step 1 of 1: glycine hydroxymethyltransferase (EC 2.1.2.1). Genes: glyA (BN1208_0624, A0A0D6EUW4)
  (6R)-5,10-methylene-5,6,7,8-tetrahydrofolate + glycine + H2O = (6S)-5,6,7,8-tetrahydrofolate + L-serine [RHEA:15481]
